GDP-alpha-D-mannose biosynthesis in Aspergillus tubingensis CBS 134.48

Class: Nucleotide-sugar biosynthesis. Proteins placed by automatic annotation (unreviewed entries).

Sub-pathway: alpha-D-mannose 1-phosphate from D-fructose 6-phosphate
Step 1 of 2: mannose-6-phosphate isomerase (EC 5.3.1.8). Genes: ASPTUDRAFT_177582 (A0A1L9MWI1), ASPTUDRAFT_112880 (A0A1L9NPM0)
  D-mannose 6-phosphate = D-fructose 6-phosphate [RHEA:12356]
Step 2 of 2: phosphomannomutase (EC 5.4.2.8). Genes: ASPTUDRAFT_114146 (A0A1L9NMQ0)
  alpha-D-mannose 1-phosphate = D-mannose 6-phosphate [RHEA:11140]

Sub-pathway: GDP-alpha-D-mannose from alpha-D-mannose 1-phosphate (GTP route)
Step 1 of 1: mannose-1-phosphate guanylyltransferase (EC 2.7.7.13). Genes: ASPTUDRAFT_193067 (A0A1L9MVV2)
  alpha-D-mannose 1-phosphate + GTP + H(+) = GDP-alpha-D-mannose + diphosphate [RHEA:15229]
